# Fanconi anemia pathway - Oenanthe melanoleuca (Eastern black-eared wheatear)
KEGG pathway oma03460
Organism: Oenanthe melanoleuca (Eastern black-eared wheatear) (Eukaryotes > Animals > Birds > Passeriformes)
The steps and any description are KEGG's general ones. This genome's genes are matched to them by orthology.
Class: Genetic Information Processing > Replication and repair

The Fanconi anemia pathway is required for the efficient repair of damaged DNA, especially interstrand cross-links (ICLs). DNA ICL is directly recognized by FANCM and associated proteins, that recruit the FA core complex. The FA core complex monoubiquitinates FANCD2 and FANCI. The monoubiquitinated FANCD2/FANCI becomes an active form and interacts with a series of DNA repair proteins and facilitates downstream repair pathways. Fanconi anemia is caused by mutations in one of at least 13 FA genes and is characterized by congenital growth abnormalities, bone marrow failure and cancer predisposition.

Interactions and regulation (reference wiring, genes placed by orthology):
- The complex of ATRIP + ATR phosphorylates FANCM, FANCA, FANCG and FANCI.
- FANCM binds FAAP24 and CENPS/CENPX.
- FAAP24 binds TELO2.
- TELO2 activates ATR.
- ATR phosphorylates BRCA1.
- The complex of USP1 + WDR48 inhibits FANCL.
- The complex of FANCM + FANCG + FANCL + FAAP100 + FANCA + FANCB + UBE2T + CENPS/CENPX + FANCC + FAAP24 + HES1 + FANCE + FANCF ubiquitinates FANCI and FANCD2.
- FANCD2 activates BRCA2 and FAN1.
- BRCA2 activates RAD51.
- FAN1 activates the complex of MLH1 + PMS2.
- The complex of BLM + RMI1 + RMI2 + TOP3A/TOP3B binds FANCM and RPA1/RPA2/RPA3.
- BRIP1 binds the complex of PALB2 + BRCA2.
- BRIP1 activates the complex of MLH1 + PMS2.
- The complex of PALB2 + BRCA2 activates RAD51C.

Genes:
- REV3L (130251460): DNA polymerase zeta catalytic subunit isoform X1 [K02350; EC 2.7.7.7]
- TOP3A (130259259): DNA topoisomerase 3-alpha [K03165; EC 5.6.2.1]
- TOP3B (130259592): DNA topoisomerase 3-beta-1 [K03165; EC 5.6.2.1]
- POLH (130251092): DNA polymerase eta [K03509; EC 2.7.7.7]
- POLK (130264821): DNA polymerase kappa isoform X1 [K03511; EC 2.7.7.7]
- REV1 (130254094): DNA repair protein REV1 isoform X1 [K03515; EC 2.7.7.-]
- RAD51 (130254506): DNA repair protein RAD51 homolog 1 [K04482]
- HES1 (130256742): transcription factor HES-1 [K06054]
- ATR (130256972): serine/threonine-protein kinase ATR isoform X1 [K06640; EC 2.7.11.1]
- RPA1 (130260771): replication protein A 70 kDa DNA-binding subunit [K07466]
- MLH1 (130248964): DNA mismatch repair protein Mlh1 isoform X1 [K08734]
- BRCA2 (130252184): breast cancer type 2 susceptibility protein [K08775]
- MUS81 (130262758): crossover junction endonuclease MUS81 [K08991; EC 3.1.22.-]
- SLX4 (130259384): structure-specific endonuclease subunit SLX4 [K10484]
- BRCA1 (130264186): LOW QUALITY PROTEIN: breast cancer type 1 susceptibility protein [K10605; EC 2.3.2.27]
- FANCL (130251478): E3 ubiquitin-protein ligase FANCL [K10606; EC 2.3.2.27]
- RPA2 (130262212): replication protein A 32 kDa subunit [K10739]
- RPA3 (130250404): replication protein A 14 kDa subunit [K10740]
- ERCC4 (130259373): DNA repair endonuclease XPF [K10848; EC 3.1.-.-]
- PMS2 (130259473): mismatch repair endonuclease PMS2 [K10858]
- RAD51C (130261068): DNA repair protein RAD51 homolog 3 isoform X1 [K10870]
- EME1 (130260321): crossover junction endonuclease EME1 [K10882; EC 3.1.22.-]
- FANCA (130257740): Fanconi anemia group A protein isoform X1 [K10888]
- FANCB (130251753): Fanconi anemia group B protein [K10889]
- FANCC (130265278): Fanconi anemia group C protein isoform X1 [K10890]
- FANCD2 (130258483): Fanconi anemia group D2 protein [K10891]
- FANCE (130263675): Fanconi anemia group E protein isoform X1 [K10892]
- FANCF (130253792): Fanconi anemia group F protein [K10893]
- FANCG (130264981): Fanconi anemia group G protein [K10894]
- FANCI (130257413): Fanconi anemia group I protein [K10895]
- FANCM (130254343): Fanconi anemia group M protein [K10896]
- PALB2 (130259129): partner and localizer of BRCA2 isoform X1 [K10897]
- FAAP24 (130257669): Fanconi anemia core complex-associated protein 24 [K10898]
- BLM (130257556): recQ-like DNA helicase BLM [K10901; EC 5.6.2.4]
- ATRIP (130258215): ATR-interacting protein isoform X1 [K10905]
- RMI1 (130264697): recQ-mediated genome instability protein 1 [K10990]
- FAAP100 (130260525): Fanconi anemia core complex-associated protein 100 [K10993]
- TELO2 (130259220): telomere length regulation protein TEL2 homolog isoform X1 [K11137]
- CENPS (130261711): centromere protein S isoform X1 [K11511]
- USP1 (130256434): ubiquitin carboxyl-terminal hydrolase 1 [K11832; EC 3.4.19.12]
- UBE2T (130263789): ubiquitin-conjugating enzyme E2 T [K13960; EC 2.3.2.23]
- CENPX (130260476): centromere protein X [K15360]
- WDR48 (130249853): WD repeat-containing protein 48 isoform X1 [K15361]
- BRIP1 (130261016): Fanconi anemia group J protein isoform X1 [K15362; EC 5.6.2.3]
- FAN1 (130257568): fanconi-associated nuclease 1 [K15363; EC 3.1.21.-, 3.1.4.1]
- RMI2 (130259452): recQ-mediated genome instability protein 2 [K15365]
- POLN (130252701): DNA polymerase nu [K16618; EC 2.7.7.7]
